Cell differentiation - index
Rattus norvegicus pathway, WikiPathways WP2029
This pathway was inferred from Homo sapiens pathway WP2029.gpml (WP2029_r120346) with a 96.0% conversion rate.
Classified as: osteoblast; neuron; astrocyte; neuronal stem cell; smooth muscle cell; monocyte; pluripotent stem cell; cardiac muscle cell; signaling pathway pertinent to development; glial cell; erythrocyte; granulocyte; T cell; chondrocyte; keratinocyte; cell of skeletal muscle

miRNAs regulation of differentiation of numerous cell types.

This diagram shows progressive commitment and subsequent differentiation of various lineages from pluripotent stem cells. Some examples of the influence by miRNAs on specific cell fates are shown. The pathway is based on [https://www.ncbi.nlm.nih.gov/pubmed/20621048 Fig 2 from Ivey and Srivastava].


Proteins on this pathway have targeted assays available via the [https://assays.cancer.gov/available_assays?wp_id=WP2029 CPTAC Assay Portal]

Steps of the pathway (the order is not curated; it follows the arrows of the diagram):
1. Srf inhibits (MIR133B, Mir3582); (MIR133B, Mir3582) inhibits Srf
2. Srf inhibits MIR1-1
3. (MIR302C, MIR302E, MIR302D, MIR302A, MIR302B) leads to Lefty1
4. Lefty1 leads to [TGF-beta]
5. Pluripotent Stem Cell leads to Mesoderm Progenitor (promoted by (MIR133B, Mir3582), MIR1-1)
6. Pluripotent Stem Cell leads to Ectoderm Progenitor (inhibited by (MIR302C, MIR302E, MIR302D, MIR302A, MIR302B), MIR1-1, (MIR133A2, MIR133A1, MIR133B))
7. Pluripotent Stem Cell leads to Endoderm Progenitor (inhibited by MIR1-1, MIR109, (Mir3582, MIR133B), (MIR24-1, MIR24-2); promoted by (MIR192, MIR122))
8. Mesoderm Progenitor leads to Chondrocyte (inhibited by (MIR199A1, MIR199A2))
9. Mesoderm Progenitor leads to Osteoblast (promoted by MIR296, MIR2861)
10. Mesoderm Progenitor leads to Cardiac Muscle (inhibited by (MIR133B, Mir3582); promoted by MIR1-1)
11. Mesoderm Progenitor leads to Skeletal Muscle (inhibited by (MIR133B, Mir3582), (Mir221, Mir222); promoted by (MIR1-1, Mir206, Mir214, Mir26a (Mir26a1), Mir26a-2))
12. Mesoderm Progenitor leads to Hematopoietic Progenitor
13. Hematopoietic Progenitor leads to Myeloid Progenitor (inhibited by (MIR128-1, MIR181A1, MIR181A2), (Mir155, MIR24-1, Mir17); promoted by Mir223)
14. Hematopoietic Progenitor leads to Lymphoid Progenitor (promoted by (MIR181C, MIR181B1, MIR181B2, MIR181D, MIR181A2, MIR181A1), Mir223; inhibited by (MIR146B, MIR146A), (MIR128-1, MIR181A1, MIR181A2))
15. Myeloid Progenitor leads to Granulocytes (inhibited by Mir223)
16. Myeloid Progenitor leads to Monocytes (inhibited by (MIR106A, Mir20a, Mir17))
17. Myeloid Progenitor leads to Red Blood Cells (inhibited by (MIR221, MIR150, MIR222, Mir155); promoted by MIR451A, (MIR16-2, MIR16-1))
18. Lymphoid Progenitor leads to T-Cells (promoted by MIR150)
19. Ectoderm Progenitor leads to Neural Crest Stem Cell
20. Ectoderm Progenitor leads to Keratinocytes (promoted by MIR203)
21. Ectoderm Progenitor leads to Neural Stem Cell
22. Neural Crest Stem Cell leads to Smooth Muscle (promoted by Mir145)
23. Neural Stem Cell leads to Astrocytes
24. Neural Stem Cell leads to Glial cells (promoted by MIR124-1, (MIR9-3, MIR9-2, MIR9-1))
25. Neural Stem Cell leads to Neurons (promoted by MIR124-1, (MIR9-3, MIR9-2, MIR9-1))
26. SRF RNA inhibits MIR1-1
27. SRF RNA inhibits (MIR133B, Mir3582)
28. MIR1-1 -- MYOD1 RNA
29. MYOD1 RNA -- (MIR133B, Mir3582)
30. (MEF2C RNA, MEF2B RNA, MEF2A RNA, MEF2D RNA) -- MIR1-1
31. (MEF2C RNA, MEF2B RNA, MEF2A RNA, MEF2D RNA) -- (MIR133B, Mir3582)
32. (Tlx1, Tlx3, Tlx2) inhibits (MIR9-3, MIR9-2, MIR9-1); (MIR9-3, MIR9-2, MIR9-1) inhibits (Tlx1, Tlx3, Tlx2)
33. Hdac5 inhibits (MIR9-3, MIR9-2, MIR9-1)
34. ? is converted to Stat3 (inhibited by (MIR9-3, MIR9-2, MIR9-1), MIR124-1)

Gene products (62): Mir155, Tlx1, MIR221, MIR150, Stat3, MIR181C, Mir223, MIR24-1, Mir451a, MIR302C, Tlx3, Srf, MIR133B, MIR146B, Tlx2, Hdac5, Mir9-3, MIR128-1, MIR302E, Lefty1, MIR199A1, Mir9-2, MIR1-1, MIR181A1, MIR199A2, MIR203, MIR222, MIR181B1, Mir192, MIR302D, Mir146a, MIR181B2, Mir106a, Mir296, Mir124-1, Mir20a, MIR122, SRF, Mir17, MIR181D, Mir24-2, MIR9-1, MIR16-2, MIR16-1, MIR181A2, MIR302A, MIR302B, MEF2C, MEF2B, MEF2A, MEF2D, MYOD1, Mir3582, MIR133A2, MIR133A1, Mir145, Mir221, Mir222, Mir206, Mir214, Mir26a1, Mir26a-2

Linked pathways: TGF-beta; miRs in Muscle Cell Differentiation; SRF and miRs in Smooth Muscle Differentiation and Proliferation
References:
- Ivey KN et al. (2010) MicroRNAs as regulators of differentiation and cell fate decisions. Cell Stem Cell. PMID 20621048